Riboflavin biosynthesis in Vibrio gigantis

Class: Cofactor biosynthesis. Proteins placed by automatic annotation (unreviewed entries).

Sub-pathway: 2-hydroxy-3-oxobutyl phosphate from D-ribulose 5-phosphate
Step 1 of 1: 3,4-dihydroxy-2-butanone-4-phosphate synthase (EC 4.1.99.12). Genes: ribB (F4W18_12335, A0A5M9NYC6), ribB (F4W18_03855, A0A5M9P6N3)
  D-ribulose 5-phosphate = (2S)-2-hydroxy-3-oxobutyl phosphate + formate + H(+) [RHEA:18457]

Sub-pathway: 5-amino-6-(D-ribitylamino)uracil from GTP
Step 1 of 4: GTP cyclohydrolase II (EC 3.5.4.25). Genes: ribA (F4W18_11070, A0A5M9NZF3)
  GTP + 4 H2O = 2,5-diamino-6-hydroxy-4-(5-phosphoribosylamino)-pyrimidine + formate + 2 phosphate + 3 H(+) [RHEA:23704]
Step 2 of 4: diaminohydroxyphosphoribosylaminopyrimidine deaminase (EC 3.5.4.26); 5-amino-6-(5-phosphoribosylamino)uracil reductase (EC 1.1.1.193). Genes: ribD (F4W18_12345, A0A5M9NYL1)
  2,5-diamino-6-hydroxy-4-(5-phosphoribosylamino)-pyrimidine + H2O + H(+) = 5-amino-6-(5-phospho-D-ribosylamino)uracil + NH4(+) [RHEA:21868]
  5-amino-6-(5-phospho-D-ribitylamino)uracil + NADP(+) = 5-amino-6-(5-phospho-D-ribosylamino)uracil + NADPH + H(+) [RHEA:17845]

Sub-pathway: riboflavin from 2-hydroxy-3-oxobutyl phosphate and 5-amino-6-(D-ribitylamino)uracil
Step 1 of 2: 6,7-dimethyl-8-ribityllumazine synthase (EC 2.5.1.78). Genes: ribE (F4W18_12330, A0A5M9P0I1)
  (2S)-2-hydroxy-3-oxobutyl phosphate + 5-amino-6-(D-ribitylamino)uracil = 6,7-dimethyl-8-(1-D-ribityl)lumazine + phosphate + 2 H2O + H(+) [RHEA:26152]
